Organism: Herbaspirillum seropedicae SmR1. Proteins placed by automatic annotation (unreviewed entries).

Member: enoyl-[acyl-carrier-protein] reductase (NADH) (EC 1.3.1.9). Genes: fabI (Hsero_3424, D8IPK7), fabI (Hsero_2406, D8IVG6)
  a 2,3-saturated acyl-[ACP] + NAD(+) = a (2E)-enoyl-[ACP] + NADH + H(+) [RHEA:10240]
Member: beta-ketoacyl-[acyl-carrier-protein] synthase III (EC 2.3.1.180). Genes: fabH (Hsero_1923, D8IS87)
  malonyl-[ACP] + acetyl-CoA + H(+) = 3-oxobutanoyl-[ACP] + CO2 + CoA [RHEA:12080]
Member: 3-oxoacyl-[acyl-carrier-protein] reductase (EC 1.1.1.100). Genes: fabG (Hsero_1925, D8IS89)
  a (3R)-hydroxyacyl-[ACP] + NADP(+) = a 3-oxoacyl-[ACP] + NADPH + H(+) [RHEA:17397]
Member: beta-ketoacyl-[acyl-carrier-protein] synthase I (EC 2.3.1.41); beta-ketoacyl-[acyl-carrier-protein] synthase II (EC 2.3.1.179). Genes: fabF1 (Hsero_1927, D8IS91)
  a fatty acyl-[ACP] + malonyl-[ACP] + H(+) = a 3-oxoacyl-[ACP] + holo-[ACP] + CO2 [RHEA:22836]
  (9Z)-hexadecenoyl-[ACP] + malonyl-[ACP] + H(+) = 3-oxo-(11Z)-octadecenoyl-[ACP] + holo-[ACP] + CO2 [RHEA:55040]
Other members. Genes: acpP (Hsero_1926, D8IS90), accB (Hsero_4112, D8ITF2), accB (Hsero_0389, D8IWB6)

Pathway: fatty acid biosynthesis (lipid metabolism) in Herbaspirillum seropedicae SmR1.
